Succinyl-CoA degradation in Ustilaginoidea virens

Class: Ketone metabolism. Proteins placed by automatic annotation (unreviewed entries).

Sub-pathway: acetoacetyl-CoA from succinyl-CoA
Step 1 of 1: 3-oxoacid CoA-transferase (EC 2.8.3.5). Genes: UV8b_01424 (A0A8E5HKX1)
  a 3-oxo acid + succinyl-CoA = a 3-oxoacyl-CoA + succinate [RHEA:24564]
